# Predicted complex DUS3L-SARS1
Organism: Homo sapiens
Complex Portal accession: CPX-22575

Components:
- SARS1 (Serine--tRNA ligase, cytoplasmic, UniProt P49591)
- DUS3L (tRNA-dihydrouridine(47) synthase [NAD(P)(+)]-like, UniProt Q96G46)

hu.MAP: huMAP3_00496.1
Evidence: machine learning method evidence used in automatic assertion (ECO:0008004)